Dimethylallyl diphosphate biosynthesis in Ruminobacter amylophilus

Class: Isoprenoid biosynthesis. Proteins placed by automatic annotation (unreviewed entries).

Sub-pathway: dimethylallyl diphosphate from (2E)-4-hydroxy-3-methylbutenyl diphosphate
Step 1 of 1: 4-hydroxy-3-methylbut-2-enyl diphosphate reductase (EC 1.17.7.4). Genes: ispH (SAMN02910344_00734, A0A662ZFT9)
  dimethylallyl diphosphate + 2 oxidized [2Fe-2S]-[ferredoxin] + H2O = (2E)-4-hydroxy-3-methylbut-2-enyl diphosphate + 2 reduced [2Fe-2S]-[ferredoxin] + 2 H(+) [RHEA:24825]
  isopentenyl diphosphate + 2 oxidized [2Fe-2S]-[ferredoxin] + H2O = (2E)-4-hydroxy-3-methylbut-2-enyl diphosphate + 2 reduced [2Fe-2S]-[ferredoxin] + 2 H(+) [RHEA:24488]
